Sulfur metabolism in Sphaerochaeta coccoides DSM 17374
Subsystem of EMBL GEMs Sphaerochaeta coccoides DSM 17374, a genome-scale metabolic model of Sphaerochaeta coccoides DSM 17374. It holds 3 reactions.
The model file names no subsystems; reactions are grouped by the subsystem or pathway that their identifiers have in BiGG, VMH, KEGG or MetaCyc, so a group may be only a fragment of its pathway.

reaction | equation | compartment | EC | gene rule | PMID
APSR: Adenosine 5'-phosphosulfate reductase; | Adenosine 5'-phosphosulfate + Reduced thioredoxin → AMP + 2 H+ + Sulfite + Oxidized thioredoxin | cytosol | 1.8.4.10 | - | -
SULRi: Sulfite reductase (NADPH2) | 5 H+ + 3 Nicotinamide adenine dinucleotide phosphate - reduced + Sulfite → 3 H2O + Hydrogen sulfide + 3 Nicotinamide adenine dinucleotide phosphate | cytosol | 1.8.1.2 | - | -
TSULR3e: Thiosulfate Reductase | 2 Reduced glutathione + Thiosulfate ⇌ Oxidized glutathione + Hydrogen sulfide + Sulfite | cytosol | 2.8.1.3 | - | -